Organism: Drosophila melanogaster

Inferred computationally, by protein orthology, from the curated human pathway; names of forms and residue numbers follow that pathway's proteins.

Steps (the source gives no order; links and order are inferred where one step's product is used by another):

1. Autophosphorylation of PAK1,2,3
2 ATP [cytosol] + CDC42:GTP,RAC1:GTP:PAK1,PAK2,PAK3 [plasma membrane] → p-S,T-PAK1,2,3 [cytosol] + 3 Active RAC1/CDC42 [plasma membrane] + 2 ADP [cytosol]
Enzyme or catalyst: CDC42:GTP,RAC1:GTP:PAK1,PAK2,PAK3 [plasma membrane], protein serine/threonine kinase activity (EC 2.7.11.-)
Where:
  CDC42:GTP,RAC1:GTP:PAK1,PAK2,PAK3 = any of RAC1:GTP,CDC42:GTP:PAK1, CDC42:GTP,RAC1:GTP:PAK2, CDC42:GTP,RAC1:GTP:PAK3
  RAC1:GTP,CDC42:GTP:PAK1 = complex of Homologues of PAK1, Active RAC1/CDC42
  Homologues of PAK1 = any of PAK1 (Pak3), PAK1
  Active RAC1/CDC42 = any of CDC42:GTP, RAC1:GTP
  CDC42:GTP = complex of GTP, CDC42
  RAC1:GTP = complex of GTP, RAC1
  CDC42:GTP,RAC1:GTP:PAK2 = complex of Homologues of PAK2, Active RAC1/CDC42
  Homologues of PAK2 = any of PAK2 (Pak3), PAK2
  CDC42:GTP,RAC1:GTP:PAK3 = complex of PAK3, Active RAC1/CDC42
  p-S,T-PAK1,2,3 = any of Homologues of p-S144,T423-PAK1, Homologues of p-S141,T402-PAK2, p-S154,T436-PAK3 (Pak)
  Homologues of p-S144,T423-PAK1 = any of p-S144,T423-PAK1 (Pak3), p-S144,T423-PAK1 (Pak)
  p-S144,T423-PAK1 (Pak3): with O-phospho-L-serine at 144, O-phospho-L-threonine at 423
  p-S144,T423-PAK1 (Pak): with O-phospho-L-serine at 144, O-phospho-L-threonine at 423
  Homologues of p-S141,T402-PAK2 = any of p-S141,T402-PAK2 (Pak3), p-S141,T402-PAK2 (Pak)
  p-S141,T402-PAK2 (Pak3): with O-phospho-L-serine at 141, O-phospho-L-threonine at 402
  p-S141,T402-PAK2 (Pak): with O-phospho-L-serine at 141, O-phospho-L-threonine at 402
  p-S154,T436-PAK3 (Pak): with O-phospho-L-serine at 154, O-phospho-L-threonine at 436
References, PMID: 16204230, 10975528, 11278486, 21098037, 11804587
Follows, from another pathway: RAC1 and CDC42 activate PAK1; RAC1 and CDC42 activate PAK2; RAC1 and CDC42 activate PAK3
Followed by: step 2
Leads on, in another pathway, to: PAK1 phosphorylates LIMK1; PAK1 phosphorylates myosin phosphatase; FLNA binds PAK1

2. Activation of PAKs by RAC1 and CDC42
PAK1,2,3 dimer [cytosol] + Active RAC1/CDC42 [plasma membrane] → PAK1,2,3:CDC42:GTP, RAC1:GTP [plasma membrane] + PAK1,2,3 [cytosol]
Where:
  PAK1,2,3 dimer = any of PAK1 dimer, PAK2 dimer, PAK3 dimer
  PAK1 dimer = complex of 2 Homologues of PAK1
  PAK2 dimer = complex of 2 Homologues of PAK2
  PAK3 dimer = complex of 2 PAK3
  PAK1,2,3:CDC42:GTP, RAC1:GTP = complex of PAK1,2,3, Active RAC1/CDC42
  PAK1,2,3 = any of Homologues of PAK1, Homologues of PAK2, PAK3
References, PMID: 8107774, 10470034, 7559638, 9535855, 10975528, 19513348, 11804587
Follows, from another pathway: Activation of RAC1 by the PXN:CRK complex

3. p-S857 NCOA3 binds ETV4
phospho-tai + Ets96B → p-S857 NCOA3:ETV4
Location: nucleoplasm
Where:
  phospho-tai: with O-phospho-L-serine at 857
  p-S857 NCOA3:ETV4 = complex of phospho-tai, Ets96B
References, PMID: 22505454, 18644862, 18593949

4. p-S215 FOXO3 translocates to the nucleus
phospho-foxo(2-673) {O-phospho-L-serine at 215} [cytosol] → phospho-foxo(2-673) {O-phospho-L-serine at 215} [nucleoplasm]
References, PMID: 22800433, 21329882, 21329875

Genes (7): Cdc42, Ets96B, Pak, Pak3, Rac1, foxo, tai

Name of the pathway: MAPK6/MAPK4 signaling
Reactome R-DME-5687128

Parent pathway: MAPK family signaling cascades

References, PMID: 17947239, 22800433, 21177870, 18593949, 18248330, 20849292, 21329875, 17161475, 21372320, 22505454, 19166925, 18644862, 18720373, 12808096, 15226418